Path2Models BMID000000141976: Phenylalanine metabolism
Organism: Streptomyces flavogriseus (strain ATCC 33331 / DSM 40990 / IAF-45CD)
22 reactions and 67 genes.
The model assigns no subsystems; reactions are grouped by the KEGG pathway of their KEGG reaction, so a group may be only a fragment of its pathway. Arrows are two-way because the pipeline did not curate directions.

reaction | equation | compartment | EC | gene rule | PMID
MNXR4405_i: Phenylpyruvate:oxygen oxidoreductase (hydroxylating,decarboxylating) | CO(2) + (2-hydroxyphenyl)acetate ⇌ keto-phenylpyruvate + dioxygen | intracellular | 1.13.11.27 | Sfla_3969 or MetaCyc_GI5Y_4027_MONOMER | -
MNXR156_i: (2E)-3-(3-hydroxyphenyl)prop-2-enoate,NADH:oxygen oxidoreductase (2-hydroxylating) | H(+) + NADH(2-) + 3-coumarate + dioxygen ⇌ 2,3-dihydroxy-trans-cinnamate + H2O + NAD(+) | intracellular | 1.14.13.127 | Sfla_1578 | -
MNXR15084_i: Phenylethylalcohol:NAD+ oxidoreductase | H(+) + NADH(2-) + phenylacetaldehyde ⇌ 2-phenylethanol + NAD(+) | intracellular | 1.1.1.1, 1.1.1.90 | Sfla_6112 or MetaCyc_GI5Y_6621_MONOMER or MetaCyc_GI5Y_139_MONOMER or MetaCyc_GI5Y_226_MONOMER or MetaCyc_GI5Y_274_MONOMER or MetaCyc_GI5Y_754_MONOMER or MetaCyc_GI5Y_1325_MONOMER or MetaCyc_GI5Y_1479_MONOMER or MetaCyc_GI5Y_2035_MONOMER or MetaCyc_GI5Y_2808_MONOMER or MetaCyc_GI5Y_3312_MONOMER or MetaCyc_GI5Y_3343_MONOMER or MetaCyc_GI5Y_4483_MONOMER or MetaCyc_GI5Y_5199_MONOMER or MetaCyc_GI5Y_5217_MONOMER or MetaCyc_GI5Y_6271_MONOMER or MetaCyc_GI5Y_6343_MONOMER | -
MNXR1169_i: trans-cinnamate,NADH:oxygen oxidoreductase (2,3-hydroxylating) | H(+) + NADH(2-) + dioxygen + (2E)-3-phenylprop-2-enoate ⇌ (2E)-3-(cis-5,6-dihydroxycyclohexa-1,3-dien-1-yl)prop-2-enoate + NAD(+) | intracellular | 1.14.12.19 | Sfla_4900 | -
MNXR162_i: 3-(3-hydroxyphenyl)propanoate,NADH:oxygen oxidoreductase (2-hydroxylating) | H2O + NAD(+) + 3-(2,3-dihydroxyphenyl)propanoate ⇌ H(+) + NADH(2-) + 3-(3-hydroxyphenyl)propanoate + dioxygen | intracellular | 1.14.13.127 | Sfla_1578 | -
MNXR4410_i: 3-phenylpropanoate,NADH:oxygen oxidoreductase (2,3-hydroxylating) | H(+) + NADH(2-) + 3-phenylpropionate + dioxygen ⇌ 3-(cis-5,6-dihydroxycyclohexa-1,3-dienyl)propanoate + NAD(+) | intracellular | 1.14.12.19 | Sfla_4900 | -
MNXR60328_i: (S)-3-hydroxyacyl-CoA:NAD+ oxidoreductase | H(+) + NADH(2-) + 3-oxoadipyl-CoA(5-) ⇌ 3-hydroxyadipyl-CoA + NAD(+) | intracellular | 1.1.1.157, 1.1.1.35 | Sfla_0901 or Sfla_1133 or Sfla_1944 or Sfla_5247 or Sfla_0678 or MetaCyc_GI5Y_681_MONOMER or MetaCyc_GI5Y_905_MONOMER or MetaCyc_GI5Y_1138_MONOMER or MetaCyc_GI5Y_1223_MONOMER or MetaCyc_GI5Y_1958_MONOMER or MetaCyc_GI5Y_5325_MONOMER | -
MNXR60329_i: (3S)-3-hydroxyacyl-CoA hydro-lyase | H2O + 2,3-didehydroadipoyl-CoA ⇌ 3-hydroxyadipyl-CoA | intracellular | 4.2.1.17 | Sfla_0227 or Sfla_2681 or Sfla_0678 | -
MNXR7121_i: L-phenylalanine:NAD+ oxidoreductase (deaminating) | H2O + NAD(+) + L-phenylalanine ⇌ H(+) + NADH(2-) + NH4(+) + keto-phenylpyruvate | intracellular | 1.4.1.20, 1.4.1.9 | Sfla_3129 or Sfla_4769 | -
MNXR353_i: acetaldehyde:NAD+ oxidoreductase (CoA-acetylating) | H(+) + NADH(2-) + acetyl-CoA(4-) ⇌ CoA + acetaldehyde + NAD(+) | intracellular | 1.2.1.10 | MetaCyc_GI5Y_495_MONOMER or MetaCyc_GI5Y_675_MONOMER or MetaCyc_GI5Y_764_MONOMER or MetaCyc_GI5Y_1666_MONOMER or MetaCyc_GI5Y_1679_MONOMER or MetaCyc_GI5Y_1686_MONOMER or MetaCyc_GI5Y_2362_MONOMER or MetaCyc_GI5Y_2363_MONOMER or MetaCyc_GI5Y_2464_MONOMER or MetaCyc_GI5Y_3496_MONOMER or MetaCyc_GI5Y_3648_MONOMER or MetaCyc_GI5Y_5014_MONOMER or MetaCyc_GI5Y_5198_MONOMER or MetaCyc_GI5Y_5307_MONOMER or MetaCyc_GI5Y_5486_MONOMER or MetaCyc_GI5Y_6083_MONOMER or MetaCyc_GI5Y_6199_MONOMER | -
MNXR706_i: 2-phenylacetamide amidohydrolase | H(+) + H2O + 2-phenylacetamide ⇌ H(+) + NH4(+) + phenylacetate | intracellular | 3.5.1.4 | Sfla_0948 | -
MNXR10200_i: L-Phenylalanine:oxygen oxidoreductase (deaminating) | H2O + dioxygen + L-phenylalanine ⇌ NH4(+) + keto-phenylpyruvate + hydrogen peroxide | intracellular | 1.4.3.2 | Sfla_3129 or Sfla_4769 | -
MNXR32168_i: L-Phenylalanine:2-oxoglutarate aminotransferase | 2-oxoglutarate + L-phenylalanine ⇌ keto-phenylpyruvate + L-glutamate | intracellular | 2.6.1.1, 2.6.1.24, 2.6.1.42, 2.6.1.5, 2.6.1.57, 2.6.1.58, 2.6.1.60, 2.6.1.7, 2.6.1.9 | Sfla_3129 or Sfla_4769 | -
MNXR8072_i: L-phenylalanine:pyruvate aminotransferase | pyruvate + L-phenylalanine ⇌ keto-phenylpyruvate + L-alanine zwitterion | intracellular | 2.6.1.58 | Sfla_3129 or Sfla_4769 | -
MNXR4073_i: Phenylacetate:CoA ligase | diphosphate(3-) + AMP + phenylacetyl-CoA(4-) ⇌ CoA + ATP + phenylacetate | intracellular | 6.2.1.-, 6.2.1.30 | Sfla_6014 or MetaCyc_GI5Y_6102_MONOMER | -
MNXR19040_i: phenylacetyl-CoA:oxygen oxidoreductase (1,2-epoxidizing) | H2O + 2-(1,2-epoxy-1,2-dihydrophenyl)acetyl-CoA + NADP(+) ⇌ H(+) + dioxygen + phenylacetyl-CoA(4-) + NADPH | intracellular | 1.14.13.149 | Sfla_3214 or Sfla_3215 or Sfla_3216 or Sfla_3217 or Sfla_3218 or MetaCyc_GI5Y_3257_MONOMER | -
MNXR3787_i: N-Benzoylglycine amidohydrolase | benzoate + glycine ⇌ N-benzoylglycine + H2O | intracellular | 3.5.1.32 | Sfla_3859 | -
MNXR19039_i: 2-(1,2-epoxy-1,2-dihydrophenyl)acetyl-CoA isomerase | oxepin-CoA ⇌ 2-(1,2-epoxy-1,2-dihydrophenyl)acetyl-CoA | intracellular | 5.3.3.18 | Sfla_2152 or MetaCyc_GI5Y_2169_MONOMER | -
MNXR61239_i: 2-oxepin-2(3H)-ylideneacetyl-CoA hydrolyase | H2O + oxepin-CoA ⇌ 3-oxo-5,6-dehydrosuberyl-CoA semialdehyde | intracellular | 3.7.1.16 | - | -
MNXR61234_i: 3-oxo-5,6-dehydrosuberyl-CoA semialdehyde:NADP+ oxidoreductase | H2O + 3-oxo-5,6-dehydrosuberyl-CoA semialdehyde + NADP(+) ⇌ 2 H(+) + 3-oxo-5,6-dehydrosuberyl-CoA + NADPH | intracellular | 1.17.1.7 | - | -
MNXR61240_i: R09839 | CoA + 3-oxo-5,6-dehydrosuberyl-CoA ⇌ acetyl-CoA(4-) + 2,3-didehydroadipoyl-CoA | intracellular | - | Sfla_2152 | -
MNXR7659_i: S-Adenosyl-L-methionine:caffeoyl-CoA 3-O-methyltransferase | H(+) + S-adenosyl-L-homocysteine + feruloyl-CoA ⇌ S-adenosyl-L-methionine + caffeoyl-CoA | intracellular | 2.1.1.104 | MetaCyc_GI5Y_4536_MONOMER or MetaCyc_GI5Y_5408_MONOMER | -